Glycolate biosynthesis in Pusillimonas noertemannii

Class: Organic acid metabolism. Proteins placed by automatic annotation (unreviewed entries).

Sub-pathway: glycolate from 2-phosphoglycolate
Step 1 of 1: phosphoglycolate phosphatase (EC 3.1.3.18). Genes: C7440_0326 (A0A2U1CPW9)
  2-phosphoglycolate + H2O = glycolate + phosphate [RHEA:14369]
